Ubiquinone biosynthesis in Pseudogulbenkiania subflava DSM 22618

Class: Cofactor biosynthesis. Proteins placed by automatic annotation (unreviewed entries).

Member: 4-hydroxybenzoate polyprenyltransferase (EC 2.5.1.39). Genes: ubiA (SAMN02745746_00502, A0A1Y6BDR8)
  all-trans-octaprenyl diphosphate + 4-hydroxybenzoate = 4-hydroxy-3-(all-trans-octaprenyl)benzoate + diphosphate [RHEA:27782]
Member: 2-methoxy-6-polyprenyl-1,4-benzoquinol methylase (EC 2.1.1.201); demethylmenaquinone methyltransferase (EC 2.1.1.163). Genes: ubiE (SAMN02745746_01769, A0A1Y6BTE0)
  a 2-methoxy-6-(all-trans-polyprenyl)benzene-1,4-diol + S-adenosyl-L-methionine = a 5-methoxy-2-methyl-3-(all-trans-polyprenyl)benzene-1,4-diol + S-adenosyl-L-homocysteine + H(+) [RHEA:28286]
  a 2-demethylmenaquinol + S-adenosyl-L-methionine = a menaquinol + S-adenosyl-L-homocysteine + H(+) [RHEA:42640]
Member: 4-hydroxy-3-polyprenylbenzoate decarboxylase (EC 4.1.1.98). Genes: ubiD (SAMN02745746_03875, A0A1Y6CGY1)
  a 4-hydroxy-3-(all-trans-polyprenyl)benzoate + H(+) = a 2-(all-trans-polyprenyl)phenol + CO2 [RHEA:41680]
Member: 3-demethylubiquinol 3-O-methyltransferase (EC 2.1.1.64); 2-polyprenyl-6-hydroxyphenol methylase (EC 2.1.1.222). Genes: ubiG (SAMN02745746_00641, A0A1Y6BBQ8)
  a 3-demethylubiquinol + S-adenosyl-L-methionine = a ubiquinol + S-adenosyl-L-homocysteine + H(+) [RHEA:44380]
  a 3-(all-trans-polyprenyl)benzene-1,2-diol + S-adenosyl-L-methionine = a 2-methoxy-6-(all-trans-polyprenyl)phenol + S-adenosyl-L-homocysteine + H(+) [RHEA:31411]
Member: 3-demethoxyubiquinol 3-hydroxylase (EC 1.14.99.60). Genes: coq7 (SAMN02745746_01872, A0A1Y6BTI9)
  a 5-methoxy-2-methyl-3-(all-trans-polyprenyl)benzene-1,4-diol + AH2 + O2 = a 3-demethylubiquinol + A + H2O [RHEA:50908]
Other members. Genes: ubiU (SAMN02745746_00689, A0A1Y6BA73), ubiV (SAMN02745746_00690, A0A1Y6BCP7), ubiT (SAMN02745746_00691, A0A1Y6BH11), ubiJ (SAMN02745746_01771, A0A1Y6BMA5), ubiB (SAMN02745746_01772, A0A1Y6BMN6), SAMN02745746_02153 (A0A1Y6BWV6), SAMN02745746_02154 (A0A1Y6BYW7), ubiK (SAMN02745746_03939, A0A1Y6CGX6)
